Organism: Brassica juncea

Inferred computationally, by protein orthology, from the curated rice pathway; names of forms and residue numbers follow that pathway's proteins.

Steps:

Reaction 1: Binding of ORC at replication origin
Inputs: ATP + ORC1-6 + origin of replication
Outputs: Origin of replication:ORC1-6
Location: nucleoplasm
Where:
  ORC1-6 = complex of Homologues of ORC1, Homologues of ORC2, Homologues of ORC3, Homologues of ORC4, Homologues of ORC5, Homologues of ORC6
  Homologues of ORC1 = any of BjuB08g22760S, BjuA09g47660S
  Homologues of ORC2 = any of BjuA05g07130S, BjuB06g50960S
  Homologues of ORC3 = any of BjuB02g37710S, BjuA10g19530S
  Homologues of ORC4 = any of BjuA06g03970S, BjuB04g45450S, BjuA02g10950S
  Homologues of ORC5 = any of BjuB06g10760S, BjuA07g19610S
  Homologues of ORC6 = any of BjuA08g22880S, BjuA09g25000S, BjuB04g21300S, BjuB03g43320S
  Origin of replication:ORC1-6 = complex of ORC1-6, origin of replication

Participating genes (15): BjuA02g10950S, BjuA05g07130S, BjuA06g03970S, BjuA07g19610S, BjuA08g22880S, BjuA09g25000S, BjuA09g47660S, BjuA10g19530S, BjuB02g37710S, BjuB03g43320S, BjuB04g21300S, BjuB04g45450S, BjuB06g10760S, BjuB06g50960S, BjuB08g22760S

Pathway: Assembly of pre-replication complex
Plant Reactome R-BJU-9640882

Parent pathway: G1/S transition